Flp/Tad pili in Thermoactinomyces vulgaris 2H

Genome GCF_005886755.1 (Bacilli); 1 of 12 orthologous groups present.

- TadD, Flp/Tad pilus assembly pilotin TadD, contains TPR repeats (COG5010): FA954_RS00620 (WP_049720815.1, 655 aa), FA954_RS04015 (WP_037995671.1, 241 aa)
Not found in this genome: CpaA (COG4960), CpaB (COG3745), CpaC (COG4964), CpaE (COG4963), CpaF (COG4962), Flp (COG3847), RcpB (COG6008), TadB (COG4965), TadC (COG2064), TadE (COG4961), TadF (COG6007)
